Protein biosynthesis > cytosolic ribosome > small subunit (SSU) > SSU processome > UTP4/PCN assembly factor
Ostreococcus lucimarinus, MapMan bin assignment (Mercator4 X4, Ensembl Plants 39)

Identifier: 17.1.2.2.6
Parent bin: Protein biosynthesis > cytosolic ribosome > small subunit (SSU) > SSU processome

Genes assigned to this bin (1):
- OSTLU_31328 (hypothetical protein)
